MapMan bin: Cell cycle organisation > cell cycle control > regulation
Species: Anthoceros agrestis
Database: MapMan bin assignment (PLAZA 5.0)
Identifier: 13.1.2
Parent bin: Cell cycle organisation > cell cycle control
Child terms with annotated genes: Cell cycle organisation > cell cycle control > regulation > MuvB/DREAM regulatory complexes (5); Cell cycle organisation > cell cycle control > regulation > key regulator (RBR) (1); Cell cycle organisation > cell cycle control > regulation > regulatory kinase (WEE1) (1); Cell cycle organisation > cell cycle control > regulation > regulatory helicase (RTEL) (1)

Cell cycle organisation > cell cycle control > regulation > MuvB/DREAM regulatory complexes (5):
AagrBONN_evm.TU.Sc2ySwM_117.297, AagrBONN_evm.TU.Sc2ySwM_228.185, AagrBONN_evm.TU.Sc2ySwM_228.2686, AagrBONN_evm.TU.Sc2ySwM_344.5104, AagrBONN_evm.TU.Sc2ySwM_362.2605

Cell cycle organisation > cell cycle control > regulation > key regulator (RBR) (1):
AagrBONN_evm.TU.Sc2ySwM_362.2961

Cell cycle organisation > cell cycle control > regulation > regulatory kinase (WEE1) (1):
AagrBONN_evm.TU.Sc2ySwM_362.1715

Cell cycle organisation > cell cycle control > regulation > regulatory helicase (RTEL) (1):
AagrBONN_evm.TU.Sc2ySwM_117.2492
